MapMan bin: External stimuli response > light > UV-B light > photoreceptor (UVR8)
Species: Hordeum vulgare
Database: MapMan bin assignment (PLAZA 5.0)
Identifier: 26.1.3.1
Parent bin: External stimuli response > light > UV-B light

Genes assigned to this bin (2):
- Horvu_MOREX_2H01G455700
- Horvu_MOREX_6H01G203500
